Organism: Atrichornis clamosus. Proteins placed by automatic annotation (unreviewed entries).

Sub-pathway: 7,8-dihydroneopterin triphosphate from GTP
Step 1 of 1: GTP cyclohydrolase I (EC 3.5.4.16). Genes: Gch1 (ATRCLA_R11855, A0A852PGP0)
  GTP + H2O = 7,8-dihydroneopterin 3'-triphosphate + formate + H(+) [RHEA:17473]

Pathway: 7,8-dihydroneopterin triphosphate biosynthesis (cofactor biosynthesis) in Atrichornis clamosus.
